# Other glycan degradation - Segniliparus rotundus
KEGG pathway srt00511
Organism: Segniliparus rotundus (Prokaryotes > Bacteria > Actinomycetota > Segniliparus)
Projected from a reference pathway through KEGG orthologs, so not all of it need apply to this organism.
Class: Metabolism > Glycan biosynthesis and metabolism

Genes:
* Srot_1652: Glycoside hydrolase, family 20, catalytic core [K12373; EC 3.2.1.52]
